A KEGG organism pathway
Organism: Pseudodesulfovibrio profundus (Prokaryotes > Bacteria > Thermodesulfobacteriota > Pseudodesulfovibrio)
Projected from a reference pathway through KEGG orthologs, so not all of it need apply to this organism.

[Genes]
* htpG (DPRO_2233): Chaperone protein HtpG [K04079]
* DPRO_0668: Heat shock protein HSP20 [K13993]
* DPRO_2288: Heat shock protein Hsp20 [K13993]

Name of this pathway: Protein processing in endoplasmic reticulum - Pseudodesulfovibrio profundus
KEGG pathway pprf04141
Class: Genetic Information Processing > Folding, sorting and degradation

The endoplasmic reticulum (ER) is a subcellular organelle where proteins are folded with the help of lumenal chaperones. Newly synthesized peptides enter the ER via the sec61 pore and are glycosylated. Correctly folded proteins are packaged into transport vesicles that shuttle them to the Golgi complex. Misfolded proteins are retained within the ER lumen in complex with molecular chaperones. Proteins that are terminally misfolded bind to BiP and are directed toward degradation through the proteasome in a process called ER-associated degradation (ERAD). Accumulation of misfolded proteins in the ER causes ER stress and activates a signaling pathway called the unfolded protein response (UPR). In certain severe situations, however, the protective mechanisms activated by the UPR are not sufficient to restore normal ER function and cells die by apoptosis.
